Protein export - Alcaligenes aquatilis
KEGG pathway aaqu03060
Organism: Alcaligenes aquatilis (Prokaryotes > Bacteria > Betaproteobacteria > Alcaligenes)
Genes are placed on KEGG's reference pathway by orthology. The organism may not use every step.
Only part of this genome's gene assignments is listed here.
Class: Genetic Information Processing > Folding, sorting and degradation

[Genes]
* ffs (D3M96_05135): signal recognition particle 4.5S RNA [K01983]
* secA (D3M96_04750): preprotein translocase subunit SecA [K03070; EC 7.4.2.8]
* secB (D3M96_17570): preprotein translocase subunit SecB [K03071]
* secD (D3M96_04275): preprotein translocase subunit SecD [K03072]
* secE (D3M96_19625): preprotein translocase subunit SecE [K03073]
* secF (D3M96_04270): preprotein translocase subunit SecF [K03074]
* secG (D3M96_14080): preprotein translocase subunit SecG [K03075]
* secY (D3M96_19295): preprotein translocase subunit SecY [K03076]
* lepB (D3M96_13710): signal peptidase I [K03100; EC 3.4.21.89]
* D3M96_08775: lipoprotein signal peptidase [K03101; EC 3.4.23.36]
* D3M96_02425: signal recognition particle protein [K03106; EC 3.6.5.4]
* ftsY (D3M96_15830): fused signal recognition particle receptor [K03110]
* tatA (D3M96_18435): sec-independent protein translocase protein TatA [K03116]
* tatB (D3M96_18440): sec-independent protein translocase protein TatB [K03117]
* tatC (D3M96_18445): sec-independent protein translocase protein TatC [K03118]
* yajC (D3M96_04280): preprotein translocase subunit YajC [K03210]
* yidC (D3M96_19800): YidC/Oxa1 family membrane protein insertase [K03217]
